Phenylacetate degradation in Micromonospora inositola

Class: Aromatic compound metabolism. Proteins placed by automatic annotation (unreviewed entries).

Member: phenylacetate--CoA ligase (EC 6.2.1.30). Genes: GA0070613_4315 (A0A1C5JAD2)
  2-phenylacetate + ATP + CoA = phenylacetyl-CoA + AMP + diphosphate [RHEA:20956]
